# beta-Lactam resistance - Keratinibaculum paraultunense
KEGG pathway kpar01501
Organism: Keratinibaculum paraultunense (Prokaryotes > Bacteria > other Bacillota > Keratinibaculum)
Projected from a reference pathway through KEGG orthologs, so not all of it need apply to this organism.
Class: Human Diseases > Drug resistance: antimicrobial

## Interactions and regulation (reference wiring, genes placed by orthology)
Key: -> activation, -| inhibition, => induced expression, =| repressed expression, --- binding, -+- dissociation, ..> indirect effect, -/- lost interaction, ... state change.
beta-Lactam antibiotics -| JL105_04185 [mrcA]; JL105_03715 [mrdA]/JL105_04540 [mrdA]
beta-Lactam antibiotics -> JL105_00665 [oppA] group (JL105_00665 [oppA], JL105_06825 [oppA], JL105_09025 [oppA], JL105_09050 [oppA], JL105_09075 [oppA], JL105_00670 [oppB], JL105_09045 [oppB], JL105_09070 [oppB], JL105_06820 [oppB], JL105_00675 [oppC], JL105_09040 [oppC], JL105_09065 [oppC], JL105_06815 [oppC], JL105_06810 [oppD], JL105_09035 [oppD], JL105_09060 [oppD], JL105_00680 [oppF], JL105_06805 [oppF], JL105_09030 [oppF], JL105_09055 [oppF]) (indirect effect)
beta-Lactam antibiotics -> JL105_04095 [blaR1]
JL105_04095 [blaR1] -| JL105_04090 [blaI]/JL105_10725 [blaI]
JL105_00665 [oppA] group -> nagZ (indirect effect)
nagZ -| JL105_04090 [blaI]/JL105_10725 [blaI] (indirect effect)

## Genes
nagZ (JL105_07260): beta-N-acetylhexosaminidase [K01207; EC 3.2.1.52]
JL105_00665: peptide ABC transporter substrate-binding protein [K15580]
JL105_06825: peptide ABC transporter substrate-binding protein [K15580]
JL105_09025: peptide ABC transporter substrate-binding protein [K15580]
JL105_09050: peptide ABC transporter substrate-binding protein [K15580]
JL105_09075: peptide ABC transporter substrate-binding protein [K15580]
JL105_00670: ABC transporter permease [K15581]
JL105_09045: ABC transporter permease [K15581]
JL105_09070: ABC transporter permease [K15581]
JL105_06820: ABC transporter permease [K15581]
JL105_00675: ABC transporter permease [K15582]
JL105_09040: ABC transporter permease [K15582]
JL105_09065: ABC transporter permease [K15582]
JL105_06815: ABC transporter permease [K15582]
JL105_06810: ABC transporter ATP-binding protein [K15583]
JL105_09035: ABC transporter ATP-binding protein [K15583]
JL105_09060: ABC transporter ATP-binding protein [K15583]
JL105_00680: ATP-binding cassette domain-containing protein [K10823]
JL105_06805: ATP-binding cassette domain-containing protein [K10823]
JL105_09030: ABC transporter ATP-binding protein [K10823]
JL105_09055: ABC transporter ATP-binding protein [K10823]
JL105_04095: M56 family metallopeptidase [K02172]
JL105_04090: BlaI/MecI/CopY family transcriptional regulator [K02171]
JL105_10725: BlaI/MecI/CopY family transcriptional regulator [K02171]
JL105_04185: PBP1A family penicillin-binding protein [K05366; EC 2.4.99.28, 3.4.16.4]
JL105_03715: penicillin-binding protein [K05515; EC 3.4.16.4]
JL105_04540: penicillin-binding protein 2 [K05515; EC 3.4.16.4]
